Riboflavin metabolism - Pyrenophora tritici-repentis
KEGG pathway ptrr00740
Organism: Pyrenophora tritici-repentis (Eukaryotes > Fungi > Ascomycetes > Dothideomycetes)
Projected from a reference pathway through KEGG orthologs, so not all of it need apply to this organism.
Class: Metabolism > Metabolism of cofactors and vitamins

## Riboflavin biosynthesis, fungi, GTP => riboflavin/FMN/FAD (module M00911, partly present)
Step 1: GTP => 2,5-Diamino-6-(5-phospho-D-ribosylamino)pyrimidin-4(3H)-one. GTP + 4 H2O <=> Formate + 2,5-Diamino-6-(5-phospho-D-ribosylamino)pyrimidin-4(3H)-one + 2 Orthophosphate (R00425, EC 3.5.4.25). Catalysed by GTP cyclohydrolase II: PtrM4_087020 (6348035).
Step 2: 2,5-Diamino-6-(5-phospho-D-ribosylamino)pyrimidin-4(3H)-one => 2,5-Diamino-6-(5-phospho-D-ribitylamino)pyrimidin-4(3H)-one. 2,5-Diamino-6-(5-phospho-D-ribosylamino)pyrimidin-4(3H)-one + NADH + H+ <=> 2,5-Diamino-6-(5-phospho-D-ribitylamino)pyrimidin-4(3H)-one + NAD+ (R09375, EC 1.1.1.302). Catalysed by 2,5-diamino-6-(ribosylamino)-4(3H)-pyrimidinone 5'-phosphate reductase: PtrM4_018650 (6339394). Alternatively: 2,5-Diamino-6-(5-phospho-D-ribosylamino)pyrimidin-4(3H)-one + NADPH + H+ <=> 2,5-Diamino-6-(5-phospho-D-ribitylamino)pyrimidin-4(3H)-one + NADP+ (R09376, EC 1.1.1.302). Catalysed by 2,5-diamino-6-(ribosylamino)-4(3H)-pyrimidinone 5'-phosphate reductase: PtrM4_018650.
Step 3: 2,5-Diamino-6-(5-phospho-D-ribitylamino)pyrimidin-4(3H)-one => 5-Amino-6-(5'-phospho-D-ribitylamino)uracil. Reaction R09377. No gene is listed for this step.
Step 4: 5-Amino-6-(5'-phospho-D-ribitylamino)uracil => 5-Amino-6-(1-D-ribitylamino)uracil. Reaction R07280. No gene is listed for this step.
Step 5: New starting compound: D-Ribulose 5-phosphate => L-3,4-Dihydroxybutan-2-one 4-phosphate. D-Ribulose 5-phosphate <=> L-3,4-Dihydroxybutan-2-one 4-phosphate + Formate (R07281, EC 4.1.99.12). Catalysed by 3,4-dihydroxy 2-butanone 4-phosphate synthase: PtrM4_019700 (6339348).
Step 6: 5-Amino-6-(1-D-ribitylamino)uracil + L-3,4-Dihydroxybutan-2-one 4-phosphate => 6,7-Dimethyl-8-(D-ribityl)lumazine. 5-Amino-6-(1-D-ribitylamino)uracil + L-3,4-Dihydroxybutan-2-one 4-phosphate <=> 6,7-Dimethyl-8-(D-ribityl)lumazine + 2 H2O + Orthophosphate (R04457, EC 2.5.1.78). Catalysed by 6,7-dimethyl-8-ribityllumazine synthase: PtrM4_032040 (6347032).
Step 7: 6,7-Dimethyl-8-(D-ribityl)lumazine => Riboflavin. 2 6,7-Dimethyl-8-(D-ribityl)lumazine <=> Riboflavin + 5-Amino-6-(1-D-ribitylamino)uracil (R00066, EC 2.5.1.9). Catalysed by riboflavin synthase: PtrM4_147460 (6346761).
Step 8: Riboflavin => FMN. ATP + Riboflavin <=> ADP + FMN (R00549, EC 2.7.1.26). Catalysed by riboflavin kinase: PtrM4_050370 (6344796).
Step 9: FMN => FAD. ATP + FMN <=> Diphosphate + FAD (R00161, EC 2.7.7.2). Catalysed by FAD synthetase: PtrM4_034890 (6347298).

## Further reactions
  FMN => Riboflavin. FMN + H2O <=> Riboflavin + Orthophosphate (R00548, EC 3.1.3.2). Catalysed by acid phosphatase: PtrM4_111530 (6343578), PtrM4_040020 (6345635), PtrM4_128830 (6347908), PtrM4_075560 (6348526); low molecular weight phosphotyrosine protein phosphatase: PtrM4_058490 (6340560).
  Dimethylallyl diphosphate => Dimethylallyl phosphate. Dimethylallyl diphosphate + H2O <=> Dimethylallyl phosphate + Orthophosphate (R12896, EC 3.6.1.-). Catalysed by ADP-ribose diphosphatase: PtrM4_120160 (6343255), PtrM4_108010 (6343910), PtrM4_128250 (6347866).
